Fatty acid elongation in unclassified Opitutae (metagenomic species pangenome msp_0465)
Subsystem of Gut microbiome atlas model msp_0465, a genome-scale metabolic model of unclassified Opitutae (metagenomic species pangenome msp_0465). It holds 7 reactions.
The model file names no subsystems; reactions are grouped by the subsystem or pathway that their identifiers have in BiGG, VMH, KEGG or MetaCyc, so a group may be only a fragment of its pathway.

- NADPH + H+ + (2E)-Hexadecenoyl-CoA => NADP + Palmitoyl-CoA in the cytosol. trans-Hexadec-2-enoyl-CoA reductase (EC 1.3.1.38), no gene assigned.
- NADPH + H+ + (2E)-Octenoyl-CoA => NADP + Octanoyl-CoA in the cytosol. trans-Oct-2-enoyl-CoA reductase (EC 1.3.1.38), no gene assigned.
- NADPH + H+ + (2E)-Dodecenoyl-CoA => NADP + Lauroyl-CoA in the cytosol. trans-Dodec-2-enoyl-CoA reductase (EC 1.3.1.38), no gene assigned.
- NADPH + H+ + (2E)-Tetradecenoyl-CoA => NADP + Myristoyl-CoA in the cytosol. trans-Tetradec-2-enoyl-CoA reductase (EC 1.3.1.38), no gene assigned.
- NADPH + H+ + (2E)-Decenoyl-CoA => NADP + Decanoyl-CoA in the cytosol. trans-Dec-2-enoyl-CoA reductase (EC 1.3.1.38), no gene assigned.
- NADPH + H+ + (2E)-Hexenoyl-CoA => NADP + Hexanoyl-CoA in the cytosol. trans-Hex-2-enoyl-CoA reductase (EC 1.3.1.38), no gene assigned.
- NADPH + H+ + 3-Oxoacyl-CoA => NADP + (R)-3-Hydroxyacyl-CoA in the cytosol. (3R)-3-Hydroxyacyl-CoA:NADP+ oxidoreductase (EC 1.1.1.36), no gene assigned.